Organism: Digitaria exilis
Source: MapMan bin assignment (PLAZA 5.0)

Chorismate mutase (5):
Dexi5B01G0028100, Dexi1B01G0006210, Dexi6B01G0013100, Dexi5A01G0027920, Dexi6A01G0014780

Prephenate aminotransferase (4):
Dexi3A01G0022930, Dexi3B01G0023620, Dexi5A01G0033700, Dexi5B01G0033880

Arogenate dehydrogenase (5):
Dexi4A01G0014760, Dexi4A01G0023060, Dexi4B01G0014750, Dexi4B01G0022570, Dexi4B01G0022590

Arogenate dehydratase (6):
Dexi2A01G0012060, Dexi2A01G0037570, Dexi2B01G0036590, Dexi9A01G0038970, Dexi9B01G0029880, Dexi9B01G0037960

MapMan bin: Amino acid metabolism > biosynthesis > shikimate family > phenylalanine and tyrosine
Identifier: 4.1.5.2
Parent bin: Amino acid metabolism > biosynthesis > shikimate family
Child terms with annotated genes: Amino acid metabolism > biosynthesis > shikimate family > phenylalanine and tyrosine > chorismate mutase (5); Amino acid metabolism > biosynthesis > shikimate family > phenylalanine and tyrosine > prephenate aminotransferase (PPA-AT) (4); Amino acid metabolism > biosynthesis > shikimate family > phenylalanine and tyrosine > arogenate dehydrogenase (ADH) (5); Amino acid metabolism > biosynthesis > shikimate family > phenylalanine and tyrosine > arogenate dehydratase (ADT) (6)
